Pathway: Styrene degradation - Psychrobacillus psychrodurans
KEGG pathway ppsn00643
Organism: Psychrobacillus psychrodurans (Prokaryotes > Bacteria > Bacilli > Psychrobacillus)
The steps and any description are KEGG's general ones. This genome's genes are matched to them by orthology.
Class: Metabolism > Xenobiotics biodegradation and metabolism

Reactions
* Acrylamide => Acrylic acid. Acrylic acid + Ammonia <=> Acrylamide + H2O (R05551, EC 3.5.1.4). Catalysed by amidase: ACQCPR_09285.
* 3-Vinylcatechol => 2-Hydroxy-6-oxoocta-2,4,7-trienoate. 3-Vinylcatechol + Oxygen <=> 2-Hydroxy-6-oxoocta-2,4,7-trienoate (R05404, EC 1.13.11.2). Catalysed by catechol 2,3-dioxygenase: ACQCPR_04955.
* 2-Phenylacetamide => Phenylacetic acid. 2-Phenylacetamide + H2O <=> Phenylacetic acid + Ammonia (R02540, EC 3.5.1.4). Catalysed by amidase: ACQCPR_09285.
